Organism: Carica papaya
Source: MapMan bin assignment (PLAZA 5.0)

Biosynthesis (8):
Cpa.g.sc12.83, Cpa.g.sc37.200, Cpa.g.sc85.29, Cpa.g.sc43.68, Cpa.g.sc350.7, Cpa.g.sc2.119, Cpa.g.sc101.53, Cpa.g.sc1.177

Export (1):
Cpa.g.sc12.135

Exine formation (2):
Cpa.g.sc38.68 Cpa.g.sc56.111

MapMan bin: Cell wall organisation > sporopollenin
Identifier: 21.8
Parent bin: Cell wall organisation
Child terms with annotated genes: Cell wall organisation > sporopollenin > biosynthesis (8); Cell wall organisation > sporopollenin > export (1); Cell wall organisation > sporopollenin > exine wall formation (2)
